# dihydropyrimidinase deficiency pathway

Organism: Canis lupus familiaris
Source: Rat Genome Database Pathway Ontology annotations
Evidence codes: ISO sequence orthology

An autosomal recessive disorder resulting from alterations in pyrimidine degradation pathway due to mutations in dihydropyrimidinase gene (DPYS). DPYS catalyzes the second step in pyrimidine bases (uracil and thymine) catabolism.

Genes annotated directly: ISO from SMPDB (22):
UMPS, ITPA, DHODH, LOC480491, UPB1, CDA, DPYD, NT5C2, CANT1, RRM2, DUT, TK1, UCKL1, GDA, CAD, CTPS1, TYMS, NME6, RRM2B, DCTD, DPYS, CMPK2

Identifier: PW:0002211
Parent terms: is a inborn error of purine-pyrimidine metabolism pathway
